Organism: Fusobacterium gonidiaformans 3-1-5R. Proteins placed by automatic annotation (unreviewed entries).

Sub-pathway: CoA from (R)-pantothenate
Step 1 of 5: pantothenate kinase (EC 2.7.1.33). Genes: coaX (FSBG_00793, E5BE20)
  (R)-pantothenate + ATP = (R)-4'-phosphopantothenate + ADP + H(+) [RHEA:16373]
Step 3 of 5: phosphopantothenoylcysteine decarboxylase (EC 4.1.1.36); phosphopantothenate--cysteine ligase (CTP) (EC 6.3.2.5). Genes: coaBC (FSBG_00557, E5BDD4)
  N-[(R)-4-phosphopantothenoyl]-L-cysteine + H(+) = (R)-4'-phosphopantetheine + CO2 [RHEA:16793]
  (R)-4'-phosphopantothenate + L-cysteine + CTP = N-[(R)-4-phosphopantothenoyl]-L-cysteine + CMP + diphosphate + H(+) [RHEA:19397]
Step 4 of 5: pantetheine-phosphate adenylyltransferase (EC 2.7.7.3). Genes: coaD (FSBG_00981, E5BG61)
  (R)-4'-phosphopantetheine + ATP + H(+) = 3'-dephospho-CoA + diphosphate [RHEA:19801]
Step 5 of 5: dephospho-CoA kinase (EC 2.7.1.24). Genes: coaE (FSBG_01290, E5BH20)
  3'-dephospho-CoA + ATP = ADP + CoA + H(+) [RHEA:18245]

Pathway: coenzyme A biosynthesis (cofactor biosynthesis) in Fusobacterium gonidiaformans 3-1-5R.
